NAD biosynthesis in Rhizorhabdus dicambivorans Ndbn-20

Genome GCF_002355275.1 (Alphaproteobacteria); 7 of 9 orthologous groups present.

- NadB, Aspartate oxidase (COG0029; EC 1.4.3.16): CMV14_RS04845 (WP_066968575.1, 532 aa)
- NadA, Quinolinate synthase (COG0379; EC 2.5.1.72): CMV14_RS16945 (WP_066961990.1, 329 aa)
- NadC, Nicotinate-nucleotide pyrophosphorylase (COG0157; EC 2.4.2.19): CMV14_RS16940 (WP_096367777.1, 281 aa)
- NadD, Nicotinate mononucleotide adenylyltransferase (COG1057; EC 2.7.7.18): CMV14_RS03395 (WP_066968894.1, 214 aa)
- NadE, NAD+ synthase (COG0171; EC 6.3.1.5): CMV14_RS03150 (WP_066968030.1, 686 aa)
- PncC, Nicotinamide mononucleotide deamidase (COG1546; EC 3.5.1.42): CMV14_RS13955 (WP_066963525.1, 178 aa), CMV14_RS21070 (WP_238147108.1, 171 aa), CMV14_RS23215 (WP_066963572.1, 176 aa)
- NadR3, Ribosylnicotinamide kinase (COG3172; EC 2.7.1.22): CMV14_RS17250 (WP_066962154.1, 169 aa)
Not found in this genome: PncB (COG1488), NadR (COG1056)
